Target: Gfral
Organism: Rattus norvegicus (translated from human by orthology)
Identifier: D3ZB94
Protein name: GDNF family receptor alpha-like

Regulation collected from pathway and interaction resources:
A6KA19 activates Gfral [CellTalkDB, Guide2Pharma, HINT, ICELLNET, connectomeDB2020, scConnect; PMID 28846098, 28953886, 31535977, 28846097, 28846099]